One subsystem of Citrobacter_braakii_strain_FDAARGOS_638_strain_Not_applicable_SEED_model (emmamglass/reconstructor), a genome-scale metabolic model of Citrobacter braakii: 4 reactions and 1 gene.
The model file names no subsystems; reactions are grouped by the subsystem or pathway that their identifiers have in BiGG, VMH, KEGG or MetaCyc, so a group may be only a fragment of its pathway.

1. sinapoyl aldehyde:NAD oxidoreductase, EC 1.2.1.68
   H2O + NAD + Sinapaldehyde <-> NADH + 2 H+ + Sinapate  (cytosol_0)
   Genes: fig|57706.84.peg.3422

2. sinapoyl aldehyde:NADP oxidoreductase, EC 1.2.1.68
   H2O + NADP + Sinapaldehyde <-> NADPH + 2 H+ + Sinapate  (cytosol_0)
   Genes: fig|57706.84.peg.3422

3. Coniferyl aldehyde:NAD oxidoreductase, EC 1.2.1.68
   H2O + NAD + Ferulaldehyde <-> NADH + 2 H+ + Ferulate  (cytosol_0)
   Genes: fig|57706.84.peg.3422

4. Coniferyl aldehyde:NADP oxidoreductase, EC 1.2.1.68
   H2O + NADP + Ferulaldehyde <-> NADPH + 2 H+ + Ferulate  (cytosol_0)
   Genes: fig|57706.84.peg.3422

Subsystem: Phenylpropanoid biosynthesis